Organism: Anditalea andensis. Proteins placed by automatic annotation (unreviewed entries).

Member: 3-deoxy-8-phosphooctulonate synthase (EC 2.5.1.55). Genes: kdsA (EL17_04135, A0A074L2Z8)
  D-arabinose 5-phosphate + phosphoenolpyruvate + H2O = 3-deoxy-alpha-D-manno-2-octulosonate-8-phosphate + phosphate [RHEA:14053]

Pathway: lipopolysaccharide biosynthesis (bacterial outer membrane biogenesis) in Anditalea andensis.
